Organism: Brachybacterium alimentarium. Proteins placed by automatic annotation (unreviewed entries).

Sub-pathway: succinyl-CoA from 2-oxoglutarate (dehydrogenase route)
Step 1 of 1: dihydrolipoyllysine-residue succinyltransferase (EC 2.3.1.61); oxoglutarate dehydrogenase (succinyl-transferring) (EC 1.2.4.2). Genes: CIK66_10970 (A0A2A3YHW0)
  N(6)-[(R)-dihydrolipoyl]-L-lysyl-[protein] + succinyl-CoA = N(6)-[(R)-S(8)-succinyldihydrolipoyl]-L-lysyl-[protein] + CoA [RHEA:15213]
  N(6)-[(R)-lipoyl]-L-lysyl-[protein] + 2-oxoglutarate + H(+) = N(6)-[(R)-S(8)-succinyldihydrolipoyl]-L-lysyl-[protein] + CO2 [RHEA:12188]

Sub-pathway: succinate from succinyl-CoA (ligase route)
Step 1 of 1: succinate--CoA ligase (ADP-forming) (EC 6.2.1.5); succinate--CoA ligase (GDP-forming) (EC 6.2.1.4). Genes: sucC (CIK66_05960, A0A2A3YKA3), sucD (CIK66_05965, A0A2A3YLJ7)
  succinate + ATP + CoA = succinyl-CoA + ADP + phosphate [RHEA:17661]
  GTP + succinate + CoA = succinyl-CoA + GDP + phosphate [RHEA:22120]

Sub-pathway: fumarate from succinate (eukaryal route)
Step 1 of 1: succinate dehydrogenase (EC 1.3.5.1). Genes: CIK66_09740 (A0A2A3YJ86)
  a quinone + succinate = fumarate + a quinol [RHEA:40523]

Sub-pathway: (S)-malate from fumarate
Step 1 of 1: fumarate hydratase (EC 4.2.1.2). Genes: aspA (CIK66_16010, A0A2A3YFP7)
  (S)-malate = fumarate + H2O [RHEA:12460]

Sub-pathway: oxaloacetate from (S)-malate (quinone route)
Step 1 of 1: malate dehydrogenase (quinone) (EC 1.1.5.4). Genes: mqo (CIK66_07980, A0A2A3YK30)
  (S)-malate + a quinone = a quinol + oxaloacetate [RHEA:46012]

Sub-pathway: isocitrate from oxaloacetate
Step 1 of 2: citrate synthase (unknown stereospecificity) (EC 2.3.3.16); citrate (Si)-synthase (EC 2.3.3.1). Genes: CIK66_12495 (A0A2A3YHH1), CIK66_12915 (A0A2A3YHI4)
  oxaloacetate + acetyl-CoA + H2O = citrate + CoA + H(+) [RHEA:16845]
Step 2 of 2: aconitate hydratase (EC 4.2.1.3). Genes: acnA (CIK66_06425, A0A2A3YKL1)
  citrate = D-threo-isocitrate [RHEA:10336]

Not placed at a step:
Other members. Genes: CIK66_09745 (A0A2A3YIG9)

Pathway: tricarboxylic acid cycle (carbohydrate metabolism) in Brachybacterium alimentarium.
